Cellular respiration > oxidative phosphorylation > ATP synthase complex > peripheral MF1 subcomplex > subunit gamma
Chlamydomonas reinhardtii, MapMan bin assignment (PLAZA 5.0)

Identifier: 2.4.6.2.3
Parent bin: Cellular respiration > oxidative phosphorylation > ATP synthase complex > peripheral MF1 subcomplex

Genes assigned to this bin (1):
- CHLRE_15g635850v5 (uncharacterized protein)
